Organism: Physcomitrium patens
Source: MapMan bin assignment (MapMan 3, cosmoss V1.6)

Synthesis (9):
Pp1s25_170V6.1, Pp1s141_83V6.1, Pp1s227_66V6.1, Pp1s220_60V6.1, Pp1s110_37V6.1, Pp1s12_40V6.1, Pp1s7_313V6.2, Pp1s7_313V6.1, Pp1s121_161V6.1

Degradation (11):
Pp1s114_133V6.1 Pp1s114_133V6.2 Pp1s114_133V6.3 Pp1s137_79V6.1 Pp1s167_88V6.1 Pp1s170_62V6.1 Pp1s1_726V6.1 Pp1s39_162V6.1 Pp1s9_78V6.1 Pp1s9_78V6.2 Pp1s9_78V6.3

MapMan bin: secondary metabolism > sulfur-containing > glucosinolates
Identifier: 16.5.1
Parent bin: secondary metabolism > sulfur-containing
Child terms with annotated genes: secondary metabolism > sulfur-containing > glucosinolates > synthesis (9); secondary metabolism > sulfur-containing > glucosinolates > degradation (11)
